# Glycerolipid metabolism - Xanthomonas hawaiiensis
KEGG pathway xha00561
Organism: Xanthomonas hawaiiensis (Prokaryotes > Bacteria > other Gammaproteobacteria > Xanthomonas)
Genes are placed on KEGG's reference pathway by orthology. The organism may not use every step.
Only part of this genome's gene assignments is listed here.
Class: Metabolism > Lipid metabolism

[Reactions]
  sn-Glycerol 3-phosphate => 1-Acyl-sn-glycerol 3-phosphate. sn-Glycerol 3-phosphate + Acyl-CoA <=> 1-Acyl-sn-glycerol 3-phosphate + CoA (R00851, EC 2.3.1.15). Catalysed by glycerol-3-phosphate O-acyltransferase: plsB (PG878_20525).
  Glycerol => sn-Glycerol 3-phosphate. ATP + Glycerol <=> ADP + sn-Glycerol 3-phosphate (R00847, EC 2.7.1.30). Catalysed by glycerol kinase: glpK (PG878_02970).
  1,2-Diacyl-sn-glycerol => Phosphatidate. ATP + 1,2-Diacyl-sn-glycerol <=> ADP + Phosphatidate (R02240, EC 2.7.1.107). Catalysed by diacylglycerol kinase (ATP): PG878_17005.
  D-Glycerate => 2-Phospho-D-glycerate. D-Glycerate + ATP <=> 2-Phospho-D-glycerate + ADP (R08572, EC 2.7.1.165). Catalysed by glycerate 2-kinase: PG878_00510.
